Organism: Flavobacterium succinicans. Proteins placed by automatic annotation (unreviewed entries).

Member: thymidylate synthase (EC 2.1.1.45). Genes: thyA (FLB_17700, A0A199XQP9), thyA (SAMN05444143_105165, A0A1I4VU03)
  dUMP + (6R)-5,10-methylene-5,6,7,8-tetrahydrofolate = 7,8-dihydrofolate + dTMP [RHEA:12104]

Pathway: dTTP biosynthesis (pyrimidine metabolism) in Flavobacterium succinicans.
